XMP biosynthesis via de novo pathway in Actinoplanes missouriensis 431

Class: Purine metabolism. Proteins placed by automatic annotation (unreviewed entries).

Sub-pathway: XMP from IMP
Step 1 of 1: IMP dehydrogenase (EC 1.1.1.205). Genes: guaB (AMIS_6910, I0GYS4)
  IMP + NAD(+) + H2O = XMP + NADH + H(+) [RHEA:11708]
